DNA replication in Thermaerobacter subterraneus DSM 13965

Class: Genetic information processing. Proteins placed by automatic annotation (unreviewed entries).

Member: ribonucleoside-diphosphate reductase (EC 1.17.4.1). Genes: ThesuDRAFT_00924 (K6P287), ThesuDRAFT_02240 (K6PNQ7), ThesuDRAFT_00923 (K6Q2F0)
  a 2'-deoxyribonucleoside 5'-diphosphate + [thioredoxin]-disulfide + H2O = a ribonucleoside 5'-diphosphate + [thioredoxin]-dithiol [RHEA:23252]
